N-acetylmuramate degradation in Hymenobacter actinosclerus

Class: Amino-sugar metabolism. Proteins placed by automatic annotation (unreviewed entries).

Member: N-acetylmuramic acid 6-phosphate etherase (EC 4.2.1.126). Genes: murQ (SAMN04487998_3281, A0A1I0IDP7)
  N-acetyl-D-muramate 6-phosphate + H2O = N-acetyl-D-glucosamine 6-phosphate + (R)-lactate [RHEA:26410]
